Organism: Schrenkiella parvula
Source: MapMan bin assignment (PLAZA 5.0)

Component (3):
Sp3g20550, Sp3g06620, Sp3g20560

Component (10):
Sp1g08190, Sp1g12370, Sp1g19440, Sp1g22110, Sp2g05840, Sp2g14220, Sp2g14230, Sp2g17710, Sp3g09110, Sp5g24530

MapMan bin: Vesicle trafficking > ER export trafficking > protein cargo receptor activities > P24 GPI-anchor protein cargo receptor complex
Identifier: 22.1.2.1
Parent bin: Vesicle trafficking > ER export trafficking > protein cargo receptor activities
Child terms with annotated genes: Vesicle trafficking > ER export trafficking > protein cargo receptor activities > P24 GPI-anchor protein cargo receptor complex > component p24-beta (3); Vesicle trafficking > ER export trafficking > protein cargo receptor activities > P24 GPI-anchor protein cargo receptor complex > component p24-delta (10)
